Aeromonas_bestiarum_S9_bc9_testmultiplegenomes (TheMEMOLab/SalmonMicrobialGenomeAtlas_SMGA): Fatty acid oxidation
Organism: Aeromonas bestiarum
14 reactions and 10 genes.

1. acetyl-CoA C-acyltransferase (butanoyl-CoA) (r), EC 2.3.1.16, 2.3.1.9
   Acetyl-CoA + Butanoyl-CoA ⇌ 3-Oxohexanoyl-CoA + CoA  (cytosol)
   Genes: (Aeromonas_bestiarum_S9_bc9__testmultiplegenomes.RAST.CDS.3735 or Aeromonas_bestiarum_S9_bc9__testmultiplegenomes.RAST.CDS.1466 or Aeromonas_bestiarum_S9_bc9__testmultiplegenomes.RAST.CDS.1478) or Aeromonas_bestiarum_S9_bc9__testmultiplegenomes.RAST.CDS.1478

2. acetyl-CoA C-acyltransferase (hexanoyl-CoA) (r), EC 2.3.1.9
   Acetyl-CoA + Hexanoyl-CoA (n-C6:0CoA) ⇌ 3-Oxooctanoyl-CoA + CoA  (cytosol)
   Genes: Aeromonas_bestiarum_S9_bc9__testmultiplegenomes.RAST.CDS.1466 or Aeromonas_bestiarum_S9_bc9__testmultiplegenomes.RAST.CDS.1478 or Aeromonas_bestiarum_S9_bc9__testmultiplegenomes.RAST.CDS.3735

3. acetyl-CoA C-acyltransferase (octanoyl-CoA) (r), EC 2.3.1.16, 2.3.1.9
   Acetyl-CoA + Octanoyl-CoA (n-C8:0CoA) ⇌ 3-Oxodecanoyl-CoA + CoA  (cytosol)
   Genes: (Aeromonas_bestiarum_S9_bc9__testmultiplegenomes.RAST.CDS.3735 or Aeromonas_bestiarum_S9_bc9__testmultiplegenomes.RAST.CDS.1478 or Aeromonas_bestiarum_S9_bc9__testmultiplegenomes.RAST.CDS.1466) or (Aeromonas_bestiarum_S9_bc9__testmultiplegenomes.RAST.CDS.1466 or Aeromonas_bestiarum_S9_bc9__testmultiplegenomes.RAST.CDS.1478 or Aeromonas_bestiarum_S9_bc9__testmultiplegenomes.RAST.CDS.3735)

4. acetyl-CoA C-acyltransferase (decanoyl-CoA) (r), EC 2.3.1.9
   Acetyl-CoA + Decanoyl-CoA (n-C10:0CoA) ⇌ 3-Oxododecanoyl-CoA + CoA  (cytosol)
   Genes: (Aeromonas_bestiarum_S9_bc9__testmultiplegenomes.RAST.CDS.1466 or Aeromonas_bestiarum_S9_bc9__testmultiplegenomes.RAST.CDS.1478 or Aeromonas_bestiarum_S9_bc9__testmultiplegenomes.RAST.CDS.3735) or (Aeromonas_bestiarum_S9_bc9__testmultiplegenomes.RAST.CDS.1478 or Aeromonas_bestiarum_S9_bc9__testmultiplegenomes.RAST.CDS.1466 or Aeromonas_bestiarum_S9_bc9__testmultiplegenomes.RAST.CDS.3735)

5. acetyl-CoA C-acyltransferase (dodecanoyl-CoA) (r), EC 2.3.1.16, 2.3.1.9
   Acetyl-CoA + Dodecanoyl-CoA (n-C12:0CoA) ⇌ 3-Oxotetradecanoyl-CoA + CoA  (cytosol)
   Genes: (Aeromonas_bestiarum_S9_bc9__testmultiplegenomes.RAST.CDS.3735 or Aeromonas_bestiarum_S9_bc9__testmultiplegenomes.RAST.CDS.1466 or Aeromonas_bestiarum_S9_bc9__testmultiplegenomes.RAST.CDS.1478) or (Aeromonas_bestiarum_S9_bc9__testmultiplegenomes.RAST.CDS.1478 or Aeromonas_bestiarum_S9_bc9__testmultiplegenomes.RAST.CDS.1466 or Aeromonas_bestiarum_S9_bc9__testmultiplegenomes.RAST.CDS.3735)

6. acetyl-CoA C-acyltransferase (tetradecanoyl-CoA) (r), EC 2.3.1.155, 2.3.1.16, 2.3.1.9
   Acetyl-CoA + Tetradecanoyl-CoA (n-C14:0CoA) ⇌ 3-oxopalmitoyl-CoA(4-) + CoA  (cytosol)
   Genes: Aeromonas_bestiarum_S9_bc9__testmultiplegenomes.RAST.CDS.3735 or Aeromonas_bestiarum_S9_bc9__testmultiplegenomes.RAST.CDS.1478 or Aeromonas_bestiarum_S9_bc9__testmultiplegenomes.RAST.CDS.1466

7. Acetyl Coenzyme A Carboxylase, EC 6.4.1.2
   Acetyl-CoA + ATP + Bicarbonate → ADP + H+ + Malonyl-CoA + phosphate  (cytosol)
   Genes: Aeromonas_bestiarum_S9_bc9__testmultiplegenomes.RAST.CDS.2430 or Aeromonas_bestiarum_S9_bc9__testmultiplegenomes.RAST.CDS.872

8. Malonyl Coenzyme A-Acp Transacylase, EC 2.3.1.-, 2.3.1.0, 2.3.1.39
   acyl carrier protein + Malonyl-CoA ⇌ CoA + Malonyl-[acyl-carrier protein]  (cytosol)
   Genes: (Aeromonas_bestiarum_S9_bc9__testmultiplegenomes.RAST.CDS.86 or Aeromonas_bestiarum_S9_bc9__testmultiplegenomes.RAST.CDS.1367 or Aeromonas_bestiarum_S9_bc9__testmultiplegenomes.RAST.CDS.87) or Aeromonas_bestiarum_S9_bc9__testmultiplegenomes.RAST.CDS.1369

9. Acetyl Coenzyme A Acp Transacylase, EC 2.3.1.-, 2.3.1.179, 2.3.1.180
   acyl carrier protein + Acetyl-CoA ⇌ Acetyl-ACP + CoA  (cytosol)
   Genes: Aeromonas_bestiarum_S9_bc9__testmultiplegenomes.RAST.CDS.86 or Aeromonas_bestiarum_S9_bc9__testmultiplegenomes.RAST.CDS.1367 or Aeromonas_bestiarum_S9_bc9__testmultiplegenomes.RAST.CDS.87

10. fatty-acid-CoA thioesterase (dodecanoate), EC 3.1.2.2
   Dodecanoyl-CoA (n-C12:0CoA) + H2O → CoA + laurate + H+  (cytosol)
   Genes: Aeromonas_bestiarum_S9_bc9__testmultiplegenomes.RAST.CDS.567

11. fatty-acid-CoA thioesterase (tetradecenoate)
   H2O + Tetradecenoyl-CoA (n-C14:1CoA) → CoA + H+ + tetradecenoate (n-C14:1)  (cytosol)
   Genes: Aeromonas_bestiarum_S9_bc9__testmultiplegenomes.RAST.CDS.567

12. fatty-acid-CoA thioesterase (hexadecanoate), EC 3.1.2.2, 3.1.2.22
   H2O + Palmitoyl-CoA (n-C16:0CoA) → CoA + H+ + Hexadecanoate (n-C16:0)  (cytosol)
   Genes: Aeromonas_bestiarum_S9_bc9__testmultiplegenomes.RAST.CDS.567

13. fatty-acid-CoA thioesterase (octadecanoate), EC 3.1.2.2
   H2O + Stearoyl-CoA (n-C18:0CoA) → CoA + H+ + octadecanoate (n-C18:0)  (cytosol)
   Genes: Aeromonas_bestiarum_S9_bc9__testmultiplegenomes.RAST.CDS.567

14. fatty-acid-CoA thioesterase (tetradecanoate)
   H2O + Tetradecanoyl-CoA (n-C14:0CoA) → CoA + H+ + tetradecanoate (n-C14:0)  (cytosol)
   Genes: Aeromonas_bestiarum_S9_bc9__testmultiplegenomes.RAST.CDS.567